Butanoate metabolism in Sorghum bicolor
Subsystem of Path2Models BMID000000141104, a genome-scale metabolic model of Sorghum bicolor. It holds 14 reactions and 33 genes.
The model assigns no subsystems; reactions are grouped by the KEGG pathway of their KEGG reaction, so a group may be only a fragment of its pathway. Arrows are two-way because the pipeline did not curate directions.

- succinate(2-) + Ubiquinone <-> Ubiquinol + fumarate(2-) in the intracellular. Succinate:ubiquinone oxidoreductase (EC 1.3.5.1), encoded by SORBI_01g006490 or SORBI_02g023310. KEGG R02164.
- H2O + crotonoyl-CoA(4-) <-> (S)-3-hydroxybutanoyl-CoA(4-) in the intracellular. (S)-3-Hydroxybutanoyl-CoA hydro-lyase (EC 4.2.1.-, 4.2.1.116, 4.2.1.17, 4.2.1.55), encoded by SORBI_04g010370 or SORBI_09g017970. KEGG R03026.
- H(+) + NADH(2-) + acetoacetyl-CoA(4-) <-> (S)-3-hydroxybutanoyl-CoA(4-) + NAD(+) in the intracellular. (S)-3-Hydroxybutanoyl-CoA:NAD+ oxidoreductase (EC 1.1.1.157, 1.1.1.211, 1.1.1.35), encoded by SORBI_04g010370 or SORBI_09g017970 or SORBI_03g037040. KEGG R01975.
- H(+) + acetoacetyl-CoA(4-) + NADPH <-> (S)-3-hydroxybutanoyl-CoA(4-) + NADP(+) in the intracellular. (S)-3-Hydroxybutanoyl-CoA:NADP+ oxidoreductase (EC 1.1.1.157, 1.1.1.35), encoded by SORBI_03g037040 or SORBI_04g010370 or SORBI_09g017970. KEGG R01976.
- H(+) + NADH(2-) + crotonoyl-CoA(4-) <-> butanoyl-CoA + NAD(+) in the intracellular. Butanoyl-CoA:(acceptor) 2,3-oxidoreductase (EC 1.3.1.44, 1.3.8.1, 1.3.99.2), encoded by SORBI_02g042770 or SORBI_03g039670 or SORBI_06g001260 or SORBI_09g004830 or SORBI_10g004260. KEGG R01171.
- H(+) + crotonoyl-CoA(4-) + FADH2 <-> H(+) + butanoyl-CoA + FAD in the intracellular. Butanoyl-CoA:oxygen 2-oxidoreductase (EC 1.3.3.6, 1.3.8.1, 1.3.8.7, 1.3.99.-, 1.3.99.2, 1.3.99.3), encoded by SORBI_02g042770 or SORBI_03g039670 or SORBI_06g001260 or SORBI_09g004830 or SORBI_10g004260. KEGG R01175.
- H(+) + L-glutamate <-> CO(2) + 4-aminobutanoate in the intracellular. L-glutamate 1-carboxy-lyase (4-aminobutanoate-forming) (EC 4.1.1.15, 4.1.1.19), encoded by SORBI_01g009880 or SORBI_01g041700 or SORBI_06g018050 or SORBI_06g018130. KEGG R00261.
- 4-oxobutanoate + L-alanine zwitterion <-> 4-aminobutanoate + pyruvate in the intracellular. 4-aminobutyrate transaminase (pyruvate dependent) (EC 2.6.1.-, 2.6.1.96), encoded by SORBI_06g028440 or SORBI_07g005930. KEGG R10178.
- 4-oxobutanoate + L-glutamate <-> 4-aminobutanoate + 2-oxoglutarate in the intracellular. 4-aminobutanoate:2-oxoglutarate aminotransferase (EC 2.6.1.19), encoded by SORBI_06g028440 or SORBI_07g005930. KEGG R01648.
- H(+) + 2 pyruvate <-> CO(2) + 2-acetyllactate in the intracellular. pyruvate:pyruvate acetaldehydetransferase (decarboxylating) (EC 2.2.1.6, 4.1.3.18), encoded by SORBI_04g020680 or SORBI_04g025560 or SORBI_05g006620. KEGG R00006, R00226.
- H(+) + CO(2) + reduced ferredoxin + acetyl-CoA(4-) <-> CoA + oxidized ferredoxin + pyruvate in the intracellular. pyruvate:ferredoxin 2-oxidoreductase (CoA-acetylating) (EC 1.2.7.-, 1.2.7.1), encoded by SORBI_01g013540 or SORBI_02g029470 or SORBI_03g013290 or SORBI_04g007700 or SORBI_04g028450 or SORBI_06g001120 or SORBI_08g005050 or SORBI_08g021770 or SORBI_09g004430 or SORBI_09g004610 or SORBI_10g008820. KEGG R01196.
- CoA + pyruvate <-> acetyl-CoA(4-) + formate in the intracellular. Acetyl-CoA:formate C-acetyltransferase (EC 1.97.1.4, 2.3.1.54), encoded by SORBI_01g013540 or SORBI_02g029470 or SORBI_03g013290 or SORBI_04g007700 or SORBI_04g028450 or SORBI_06g001120 or SORBI_08g005050 or SORBI_08g021770 or SORBI_09g004430 or SORBI_09g004610 or SORBI_10g008820. KEGG R00212.
- H(+) + CoA + (3S)-3-hydroxy-3-methylglutaryl-CoA(5-) <-> acetoacetyl-CoA(4-) + H2O + acetyl-CoA(4-) in the intracellular. acetyl-CoA:acetoacetyl-CoA C-acetyltransferase (thioester-hydrolysing, carboxymethyl-forming) (EC 2.3.3.10, 4.1.3.5), encoded by SORBI_01g049310 or SORBI_07g025240. KEGG R01978.
- acetoacetate + acetyl-CoA(4-) <-> (3S)-3-hydroxy-3-methylglutaryl-CoA(5-) in the intracellular. (S)-3-hydroxy-3-methylglutaryl-CoA acetoacetate-lyase (acetyl-CoA-forming) (EC 4.1.3.4), encoded by SORBI_05g002170. KEGG R01360.